L-isoleucine biosynthesis III in Chrysoparadoxa australica
Subsystem of phaeogem Chrysoparadoxa australica, a genome-scale metabolic model of Chrysoparadoxa australica. It holds 4 reactions and 31 genes.

1. 2-aceto-2-hydroxy-butyrate synthase
   H+ + pyruvate + 2-oxobutanoate -> (S)-2-aceto-2-hydroxybutanoate + CO2  (cytosol)
   Genes: (C_australica_Contig_7347_1_1) or (C_australica_Contig_106_4_1) or (C_australica_Contig_12776_1_1) or (C_australica_Contig_12113_1_1) or (C_australica_Contig_11889_1_1) or (C_australica_Contig_9285_1_1) or (C_australica_Contig_4037_1_1) or (C_australica_Contig_13499_1_1) or (C_australica_Contig_13689_1_1)

2. ketol-acid reductoisomerase (2-Acetolactate)
   H+ + (S)-2-aceto-2-hydroxybutanoate + NADPH -> (R)-2,3-dihydroxy-3-methylpentanoate + NADP+  (cytosol)
   Genes: (C_australica_Contig_1_4_2) or (C_australica_Contig_5614_2_1 and C_australica_Contig_20804_1_1) or (C_australica_Contig_70_18_2) or (C_australica_Contig_5614_2_1) or (C_australica_Contig_692_2_2)

3. 2,3-Dihydroxy-3-methylvalerate dehydratase
   (R)-2,3-dihydroxy-3-methylpentanoate -> (3S)-3-methyl-2-oxopentanoate + H2O  (cytosol)
   Genes: (C_australica_Contig_1019_5_4) or (C_australica_Contig_16036_1_1) or (C_australica_Contig_3624_1_1) or (C_australica_Contig_3624_1_1 and C_australica_Contig_2515_2_1 and C_australica_Contig_17697_1_1 and C_australica_Contig_5404_1_1 and C_australica_Contig_9964_1_1 and C_australica_Contig_16036_1_1) or (C_australica_Contig_9964_1_1)

4. L-Isoleucine:2-oxoglutarate aminotransferase
   L-isoleucine + 2-oxoglutarate <-> L-glutamate + (3S)-3-methyl-2-oxopentanoate  (cytosol)
   Genes: (C_australica_Contig_53_15_1) or (C_australica_Contig_410_7_6) or (C_australica_Contig_16234_1_1) or (C_australica_Contig_15108_2_1 and C_australica_Contig_13458_1_1 and C_australica_Contig_21665_1_1 and C_australica_Contig_3811_2_1 and C_australica_Contig_16234_1_1 and C_australica_Contig_15472_1_1) or (C_australica_Contig_4887_1_1) or (C_australica_Contig_3811_2_1) or (C_australica_Contig_15108_2_1) or (C_australica_Contig_4861_1_1) or (C_australica_Contig_13458_1_1)